Phytohormone action > brassinosteroid > perception and signal transduction > receptor complex > co-receptor protein kinase (BAK/SERK)
Asparagus officinalis, MapMan bin assignment (PLAZA 5.0)

Identifier: 11.3.2.1.2
Parent bin: Phytohormone action > brassinosteroid > perception and signal transduction > receptor complex

Genes assigned to this bin (3):
- evm.TU.AsparagusV1_08.2239.V1.1
- evm.TU.AsparagusV1_07.3495.V1.1
- evm.TU.AsparagusV1_03.1728.V1.1
